Organism: Roseivirga pacifica. Proteins placed by automatic annotation (unreviewed entries).

Member: dTDP-4-dehydrorhamnose 3,5-epimerase (EC 5.1.3.13). Genes: SAMN05216290_1012 (A0A1I0NAN8)
  dTDP-4-dehydro-6-deoxy-alpha-D-glucose = dTDP-4-dehydro-beta-L-rhamnose [RHEA:16969]
Member: dTDP-4-dehydrorhamnose reductase (EC 1.1.1.133). Genes: SAMN05216290_1115 (A0A1I0NDH4)
  dTDP-beta-L-rhamnose + NADP(+) = dTDP-4-dehydro-beta-L-rhamnose + NADPH + H(+) [RHEA:21796]

Pathway: dTDP-L-rhamnose biosynthesis (carbohydrate biosynthesis) in Roseivirga pacifica.
